Organism: Mangrovicoccus algicola. Proteins placed by automatic annotation (unreviewed entries).

Sub-pathway: malonyl-CoA from acetyl-CoA
Step 1 of 1: biotin carboxylase (EC 6.3.4.14). Genes: accC (ICN82_06470, A0A8J7CWJ5)
  N(6)-biotinyl-L-lysyl-[protein] + hydrogencarbonate + ATP = N(6)-carboxybiotinyl-L-lysyl-[protein] + ADP + phosphate + H(+) [RHEA:13501]
Step 1 of 1: acetyl-CoA carboxytransferase (EC 2.1.3.15). Genes: accA (ICN82_10545, A0A8J6YVQ6), accD (ICN82_13100, A0A8J6YWP4)
  N(6)-carboxybiotinyl-L-lysyl-[protein] + acetyl-CoA = N(6)-biotinyl-L-lysyl-[protein] + malonyl-CoA [RHEA:54728]

Pathway: malonyl-CoA biosynthesis (lipid metabolism) in Mangrovicoccus algicola.
